D-tagatose 6-phosphate degradation in Enterococcus dispar ATCC 51266

Class: Carbohydrate metabolism. Proteins placed by automatic annotation (unreviewed entries).

Sub-pathway: D-glyceraldehyde 3-phosphate and glycerone phosphate from D-tagatose 6-phosphate
Step 1 of 2: tagatose-6-phosphate kinase (EC 2.7.1.144). Genes: OMK_00745 (S1N7Y8), lacC (OMK_01032, S1NGQ4), OMK_01603 (S1P1H7)
  D-tagatofuranose 6-phosphate + ATP = D-tagatofuranose 1,6-bisphosphate + ADP + H(+) [RHEA:12420]
Step 2 of 2: tagatose-bisphosphate aldolase (EC 4.1.2.40). Genes: lacD (OMK_01600, S0K968), lacD (OMK_01031, S0KNQ2)
  D-tagatofuranose 1,6-bisphosphate = D-glyceraldehyde 3-phosphate + dihydroxyacetone phosphate [RHEA:22948]
